Gardnerella sp. DNF01159
========================

Carbohydrate-active enzymes of this genome, by CAZy family (locus or protein name [GenBank protein]).
Taxonomy ID: 2749061
Lineage: cellular organisms; Bacteria; Bacillati; Actinomycetota; Actinomycetes; Bifidobacteriales; Bifidobacteriaceae; Gardnerella; unclassified Gardnerella
Glycoside Hydrolases (GH) in 15 proteins; GlycosylTransferases (GT) in 13 proteins; Carbohydrate-Binding Modules (CBM) in 7 proteins

GH13
  HXT39_00530 [XQS87238.1]
  HXT39_00415 [XQS88306.1]
  HXT39_03860 [XQS87819.1]
  HXT39_00435 [XQS87220.1]
  HXT39_00330 [XQS87203.1]
GH13+CBM25+CBM41+CBM41+CBM48+GH13
  HXT39_03855 (PulA) [XQS88349.1]
GH25
  HXT39_01005 [XQS88313.1]
GH31
  HXT39_00540 [XQS87239.1]
GH38
  HXT39_01695 [XQS87440.1]
GH77
  HXT39_00505 (MalQ) [XQS87233.1]
  HXT39_05625 (MalQ) [XQS88123.1]
GHnc
  HXT39_05105 [XQS88025.1]
GT2
  HXT39_01060 [XQS87332.1]
  HXT39_02505 [XQS87581.1]
  HXT39_01260 [XQS88320.1]
  HXT39_01015 [XQS87323.1]
GT4
  HXT39_01055 [XQS87331.1]
  HXT39_04895 [XQS88369.1]
GT28
  HXT39_01435 [XQS87393.1]
GT35
  HXT39_00115 [XQS87166.1]
GT51
  HXT39_00590 [XQS87249.1]
  HXT39_05340 [XQS88067.1]
GT119
  HXT39_01430 [XQS87392.1]
  HXT39_00065 [XQS87156.1]
GTnc
  HXT39_03955 (fragment) [XQS87835.1]
CBM48+GH13
  HXT39_03810 (GlgX) [XQS87810.1]
  HXT39_00510 (PulA) [XQS87234.1]
  HXT39_03920 (GlgB) [XQS87828.1]
CBM50
  HXT39_04035 [XQS87849.1]